Gut microbiome atlas model msp_0297: Nicotinate and nicotinamide metabolism
Organism: Anaerotruncus sp. AT3 (metagenomic species pangenome msp_0297)
15 reactions.
The model file names no subsystems; reactions are grouped by the subsystem or pathway that their identifiers have in BiGG, VMH, KEGG or MetaCyc, so a group may be only a fragment of its pathway.

- ATP + Nicotinamide ribonucleotide ⇌ NAD + PPi in the cytosol. ATP:nicotinamide-nucleotide adenylyltransferase (EC 2.7.7.1, 2.7.7.18), no gene assigned.
- 2,3-Dimethylmalate → Pyruvate + Propionate in the cytosol. 2,3-Dimethylmalate pyruvate-lyase (EC 4.1.3.32), no gene assigned.
- NADPH + H+ + 6-Hydroxynicotinate → H2O + NADP + Niacin in the cytosol. nicotinate:NADP+ 6-oxidoreductase (hydroxylating) (EC 1.17.1.5), no gene assigned.
- PPi + Nicotinate ribonucleotide ⇌ H+ + PRPP + Niacin in the cytosol. Nicotinate D-ribonucleotide:pyrophosphate phosphoribosyltransferase (EC 2.4.2.11), no gene assigned.
- Phosphate + Nicotinate D-ribonucleoside ⇌ Niacin + Ribose 1-phosphate in the cytosol. Nicotinate D-ribonucleoside:orthophosphate ribosyltransferase (EC 2.4.2.1), no gene assigned.
- Phosphate + N-Ribosylnicotinamide ⇌ Nicotinamide + Ribose 1-phosphate in the cytosol. N-Ribosylnicotinamide:orthophosphate ribosyltransferase (EC 2.4.2.1), no gene assigned.
- H2O + Nicotinamide → NH3 + Niacin in the cytosol. Nicotinamide amidohydrolase (EC 3.5.1.19), no gene assigned.
- H2O + Nicotinamide ribonucleotide → NH3 + Nicotinate ribonucleotide in the cytosol. Nicotinamide-D-ribonucleotide amidohydrolase (EC 3.5.1.42), no gene assigned.
- ATP + Nicotinate ribonucleotide ⇌ PPi + Deamido-NAD in the cytosol. ATP:nicotinamide-nucleotide adenylyltransferase (EC 2.7.7.1, 2.7.7.18), no gene assigned.
- H2O + ATP + L-Glutamine + Deamido-NAD → NAD + PPi + AMP + L-Glutamate in the cytosol. Deamido-NAD+:L-glutamine amido-ligase (AMP-forming) (EC 6.3.5.1), no gene assigned.
- H2O + Nicotinate ribonucleotide → Phosphate + H+ + Nicotinate D-ribonucleoside in the cytosol. Nicotinate D-ribonucleotide phosphohydrolase (EC 3.1.3.5), no gene assigned.
- H2O + Nicotinamide ribonucleotide → Phosphate + H+ + N-Ribosylnicotinamide in the cytosol. Nicotinamide ribonucleotide phosphohydrolase (EC 3.1.3.5), no gene assigned.
- H2O + N-Ribosylnicotinamide → H+ + D-Ribose + Nicotinamide in the cytosol. N-Ribosylnicotinamide ribohydrolase (EC 3.2.2.1), no gene assigned.
- H2O + Maleamate → NH3 + Maleate in the cytosol. Pyrazinamidase (EC 3.5.1.-), no gene assigned.
- NADH + H+ + 2-Formylglutarate ⇌ NAD + (S)-2-(Hydroxymethyl)glutarate in the cytosol. (S)-2-hydroxymethylglutarate:NAD+ oxidoreductase (EC 1.1.1.291), no gene assigned.